Carbohydrate-active enzymes of one genome, by CAZy family (locus or protein name [GenBank protein]).
Glycoside Hydrolases (GH) in 37 proteins; GlycosylTransferases (GT) in 32 proteins; Polysaccharide Lyases (PL) in 2 proteins; Carbohydrate Esterases (CE) in 3 proteins; Carbohydrate-Binding Modules (CBM) in 4 proteins

GH1
  LC2W_1953 [AEA54285.1]
  LC2W_2339 (ArB) [AEA54670.1]
  LC2W_0733 [AEA53067.1]
  LC2W_1267 [AEA53601.1]
  LC2W_2829 (GmuD) [AEA55158.1]
  LC2W_0514 (YckE) [AEA52849.1]
GH3
  LC2W_0772 [AEA53106.1]
GH4
  LC2W_2874 [AEA55203.1]
GH13
  LC2W_2843 [AEA55172.1]
  LC2W_0694 (TreC) [AEA53028.1]
  LC2W_1135 [AEA53469.1]
  LC2W_2155 [AEA54487.1]
  LC2W_1130 [AEA53464.1]
  LC2W_0478 [AEA52813.1]
GH20
  LC2W_0275 [AEA52610.1]
GH25
  LC2W_0226 [AEA52562.1]
  LC2W_1234 [AEA53568.1]
GH25+CBM50
  LC2W_0460 [AEA52795.1]
  LC2W_0664 (fragment) [AEA52998.1]
GH29
  LC2W_2823 [AEA55152.1]
  LC2W_1995 [AEA54327.1]
  LC2W_2937 [AEA55264.1]
GH31
  LC2W_0476 [AEA52811.1]
GH32
  LC2W_2248 [AEA54579.1]
GH35
  LC2W_0280 [AEA52615.1]
GH36
  LC2W_1196 [AEA53530.1]
  LC2W_2218 [AEA54550.1]
GH38
  LC2W_2832 [AEA55161.1]
GH65
  LC2W_1132 [AEA53466.1]
GH73
  LC2W_1279 [AEA53613.1]
GH88
  LC2W_2858 [AEA55187.1]
GH125
  LC2W_2831 [AEA55160.1]
GH136
  LC2W_2850 [AEA55179.1]
GH170
  LC2W_3023 [AEA55349.1]
  LC2W_2214 [AEA54546.1]
GT2
  LC2W_2868 [AEA55197.1]
  LC2W_0782 [AEA53116.1]
  LC2W_1252 [AEA53586.1]
  LC2W_0222 [AEA52558.1]
  LC2W_0223 [AEA52559.1]
  LC2W_0224 [AEA52560.1]
  LC2W_2181 [AEA54513.1]
  LC2W_0240 [AEA52576.1]
  LC2W_1274 [AEA53608.1]
  LC2W_0228 [AEA52564.1]
  LC2W_0730 (fragment) [AEA53064.1]
  LC2W_2185 [AEA54517.1]
  LC2W_p04 (short fragment) [AEA55462.1]
GT4
  LC2W_2187 [AEA54519.1]
  LC2W_0917 [AEA53251.1]
  LC2W_2186 [AEA54518.1]
  LC2W_3067 [AEA55392.1]
  LC2W_1299 [AEA53633.1]
  LC2W_0916 [AEA53250.1]
  LC2W_0990 [AEA53324.1]
  LC2W_0991 [AEA53325.1]
GT5
  LC2W_2157 [AEA54489.1]
GT8
  LC2W_1194 [AEA53528.1]
  LC2W_1193 [AEA53527.1]
GT28
  LC2W_1449 [AEA53783.1]
GT32
  LC2W_0225 [AEA52561.1]
GT35
  LC2W_2156 (GlgP) [AEA54488.1]
GT51
  LC2W_1901 (Pbp2A) [AEA54233.1]
  LC2W_1653 [AEA53986.1]
  LC2W_0890 (fragment) [AEA53224.1]
GT119
  LC2W_1486 [AEA53819.1]
  LC2W_1341 (FtsW) [AEA53675.1]
PL8
  LC2W_2877 [AEA55206.1]
PL12
  LC2W_2852 [AEA55181.1]
CE4
  LC2W_2125 [AEA54457.1]
CE9
  LC2W_0279 (NagA) [AEA52614.1]
  LC2W_1985 [AEA54317.1]
CBM34+GH13
  LC2W_1131 [AEA53465.1]
CBM48+GH13
  LC2W_2160 (GlgB) [AEA54492.1]

Together, these records describe Lacticaseibacillus casei LC2W.